Organism: Chara braunii
Source: MapMan bin assignment (PLAZA 5.0)

Component VPS51/UNH (1):
CBR_g48220

Component VPS52/POK (2):
CBR_g54934, CBR_g54936

Component VPS53/HIT1 (1):
CBR_g35042

Component VPS54 (3):
CBR_g45268, CBR_g56099, CBR_g66144

Component Syndetin-like (1):
CBR_g49688

MapMan bin: Vesicle trafficking > post-Golgi trafficking > vesicle tethering > GARP/EARP complexes
Identifier: 22.3.4.8
Parent bin: Vesicle trafficking > post-Golgi trafficking > vesicle tethering
Child terms with annotated genes: Vesicle trafficking > post-Golgi trafficking > vesicle tethering > GARP/EARP complexes > component VPS51/UNH (1); Vesicle trafficking > post-Golgi trafficking > vesicle tethering > GARP/EARP complexes > component VPS52/POK (2); Vesicle trafficking > post-Golgi trafficking > vesicle tethering > GARP/EARP complexes > component VPS53/HIT1 (1); Vesicle trafficking > post-Golgi trafficking > vesicle tethering > GARP/EARP complexes > GARP-specific component VPS54 (3); Vesicle trafficking > post-Golgi trafficking > vesicle tethering > GARP/EARP complexes > EARP-specific component Syndetin-like (1)
